L-lysine degradation via saccharopine pathway in Burkholderia ambifaria AMMD

Class: Amino-acid degradation. Proteins placed by automatic annotation (unreviewed entries).

Sub-pathway: glutaryl-CoA from L-lysine
Step 6 of 6: dihydrolipoyllysine-residue succinyltransferase (EC 2.3.1.61). Genes: Bamb_1391 (Q0BFX4)
  N(6)-[(R)-dihydrolipoyl]-L-lysyl-[protein] + succinyl-CoA = N(6)-[(R)-S(8)-succinyldihydrolipoyl]-L-lysyl-[protein] + CoA [RHEA:15213]
